LPS lipid A biosynthesis in Lysinibacillus sphaericus

Class: Bacterial outer membrane biogenesis. Proteins placed by automatic annotation (unreviewed entries).

Member: UDP-N-acetylglucosamine diphosphorylase (EC 2.7.7.23); glucosamine-1-phosphate N-acetyltransferase (EC 2.3.1.157). Genes: glmU (FC756_24700, A0A4U2XZ78)
  N-acetyl-alpha-D-glucosamine 1-phosphate + UTP + H(+) = UDP-N-acetyl-alpha-D-glucosamine + diphosphate [RHEA:13509]
  alpha-D-glucosamine 1-phosphate + acetyl-CoA = N-acetyl-alpha-D-glucosamine 1-phosphate + CoA + H(+) [RHEA:13725]
